Clusters of the STRING functional association network
Organism: Malassezia vespertilionis

Mixed, incl. Ubiquitin conjugating enzyme activity, and Processing and activation of SUMO: ULP1 (Ulp1p); MVES_003336 (UBIQUITIN_CONJUGAT_2 domain-containing protein); MVES_003235 (ThiF domain-containing protein); UBC6 (Ubc6p); UBC4 (Ubc4p); MVES_003196 (Uncharacterized protein); MVES_003043 (UBIQUITIN_CONJUGAT_2 domain-containing protein); MVES_002589 (UBA_e1_C domain-containing protein); BRE1 (E3 ubiquitin protein ligase); MVES_002378 (Rad60-SLD domain-containing protein); UBA2 (Ubiquitin-activating enzyme E1-like); MVES_001512 (Uncharacterized protein); MVES_001751 (ULP_PROTEASE domain-containing protein); MVES_000923 (RING-type domain-containing protein); MVES_000872 (Uncharacterized protein); MVES_001073 (UBIQUITIN_CONJUGAT_2 domain-containing protein); MVES_000966 (UBIQUITIN_CONJUGAT_2 domain-containing protein); MVES_000223 (PHD-type domain-containing protein); MVES_000308 (Uncharacterized protein); MVES_000303 (Uncharacterized protein); ATG7 (Atg7p); UBC2 (Ubc2p); MVES_000704 (UBIQUITIN_CONJUGAT_2 domain-containing protein)
Ubiquitin conjugating enzyme activity, and Zinc finger, RING-type, conserved site: MVES_003336 (UBIQUITIN_CONJUGAT_2 domain-containing protein); UBC6 (Ubc6p); UBC4 (Ubc4p); MVES_003043 (UBIQUITIN_CONJUGAT_2 domain-containing protein); MVES_002589 (UBA_e1_C domain-containing protein); BRE1 (E3 ubiquitin protein ligase); MVES_000923 (RING-type domain-containing protein); MVES_000872 (Uncharacterized protein); MVES_001073 (UBIQUITIN_CONJUGAT_2 domain-containing protein); MVES_000966 (UBIQUITIN_CONJUGAT_2 domain-containing protein); MVES_000223 (PHD-type domain-containing protein); MVES_000308 (Uncharacterized protein); MVES_000303 (Uncharacterized protein); ATG7 (Atg7p); UBC2 (Ubc2p); MVES_000704 (UBIQUITIN_CONJUGAT_2 domain-containing protein)
Ubiquitin conjugating enzyme activity, and Histone ubiquitination: UBC6 (Ubc6p); UBC4 (Ubc4p); MVES_003043 (UBIQUITIN_CONJUGAT_2 domain-containing protein); MVES_002589 (UBA_e1_C domain-containing protein); BRE1 (E3 ubiquitin protein ligase); MVES_000923 (RING-type domain-containing protein); MVES_001073 (UBIQUITIN_CONJUGAT_2 domain-containing protein); MVES_000966 (UBIQUITIN_CONJUGAT_2 domain-containing protein); ATG7 (Atg7p); UBC2 (Ubc2p); MVES_000704 (UBIQUITIN_CONJUGAT_2 domain-containing protein)
Ubiquitin conjugating enzyme activity, and Late nucleophagy: UBC6 (Ubc6p); MVES_003043 (UBIQUITIN_CONJUGAT_2 domain-containing protein); MVES_002589 (UBA_e1_C domain-containing protein); MVES_001073 (UBIQUITIN_CONJUGAT_2 domain-containing protein); ATG7 (Atg7p)
Histone ubiquitination, and Oxoglutarate/iron-dependent dioxygenase: UBC4 (Ubc4p); BRE1 (E3 ubiquitin protein ligase); MVES_000923 (RING-type domain-containing protein); UBC2 (Ubc2p); MVES_000704 (UBIQUITIN_CONJUGAT_2 domain-containing protein)
Regulator of chromosome condensation, RCC1, and Negative regulation of cytokinesis: MVES_003336 (UBIQUITIN_CONJUGAT_2 domain-containing protein); MVES_000872 (Uncharacterized protein); MVES_000223 (PHD-type domain-containing protein); MVES_000308 (Uncharacterized protein); MVES_000303 (Uncharacterized protein)
Processing and activation of SUMO: ULP1 (Ulp1p); MVES_003235 (ThiF domain-containing protein); MVES_002378 (Rad60-SLD domain-containing protein); UBA2 (Ubiquitin-activating enzyme E1-like); MVES_001751 (ULP_PROTEASE domain-containing protein)
Mixed, incl. SNF2, N-terminal, and Aggrephagy: MVES_003778 (Uncharacterized protein); MMS2 (Mms2p); MVES_003461 (Uncharacterized protein); RDH54 (Rdh54p); MVES_003168 (UvrD-like helicase C-terminal domain-containing protein); MVES_003009 (Uncharacterized protein); MVES_002354 (RING-type domain-containing protein); RAD18 (Rad18p); RAD5 (Rad5p); CDC31 (Cdc31p); UBC13 (Ubc13p); MVES_001229 (Uncharacterized protein); MVES_000981 (Urb2 domain-containing protein); MVES_000712 (Uncharacterized protein); RAD54 (RNA polymerase II transcription factor B subunit 2); MVES_000087 (Uncharacterized protein)
Mixed, incl. Protein K63-linked ubiquitination, and DNA helicase, UvrD/REP type: MMS2 (Mms2p); RAD18 (Rad18p); RAD5 (Rad5p); UBC13 (Ubc13p); MVES_000712 (Uncharacterized protein); MVES_000087 (Uncharacterized protein)
Mixed, incl. KR domain, and RlpA-like domain superfamily: MVES_003176 (Uncharacterized protein); MVES_001987 (Barwin domain-containing protein); MVES_001664 (Uncharacterized protein); MVES_001019 (Uncharacterized protein); MVES_000792 (Uncharacterized protein); MVES_000325 (DUF2470 domain-containing protein)
Nucleotide-excision repair factor 2 complex, and Transcription factor IIA, beta-barrel: MVES_003778 (Uncharacterized protein); MVES_003461 (Uncharacterized protein); CDC31 (Cdc31p); MVES_001229 (Uncharacterized protein); MVES_000981 (Urb2 domain-containing protein)
Neddylation, and Protein deneddylation: UBC12 (Ubc12p); MVES_003438 (WD_REPEATS_REGION domain-containing protein); MVES_003548 (Uncharacterized protein); MVES_003470 (UBA domain-containing protein); MVES_003495 (Uncharacterized protein); MVES_003547 (TPR_REGION domain-containing protein); MVES_003241 (F-box domain-containing protein); MVES_002811 (NEDD8-activating enzyme E1 regulatory subunit); MVES_002960 (Uncharacterized protein); MVES_003001 (Uncharacterized protein); MVES_003079 (WD_REPEATS_REGION domain-containing protein); MVES_002675 (WD_REPEATS_REGION domain-containing protein); MVES_002574 (CULLIN_2 domain-containing protein); JHD1 (Jhd1p); MVES_002210 (Uncharacterized protein); MVES_001953 (PCI domain-containing protein); MVES_001882 (RING-type domain-containing protein); MVES_001923 (Uncharacterized protein); MVES_001536 (TIP120 domain-containing protein); MVES_001712 (CPSF_A domain-containing protein); CUL3 (Cul3p); MVES_001723 (WD_REPEATS_REGION domain-containing protein); MVES_001746 (CULLIN_2 domain-containing protein); RRI1 (Rri1p); MVES_001067 (E2_bind domain-containing protein); MVES_001063 (Skp1_POZ domain-containing protein); MVES_000957 (WD_REPEATS_REGION domain-containing protein); MVES_000126 (Uncharacterized protein); GRR1 (Grr1p); MVES_000492 (WD_REPEATS_REGION domain-containing protein); MVES_000022 (Uncharacterized protein); MVES_000420 (WD_REPEATS_REGION domain-containing protein)
Mixed, incl. SCF ubiquitin ligase complex, and Protein neddylation: UBC12 (Ubc12p); MVES_003470 (UBA domain-containing protein); MVES_003495 (Uncharacterized protein); MVES_003241 (F-box domain-containing protein); MVES_002811 (NEDD8-activating enzyme E1 regulatory subunit); MVES_002960 (Uncharacterized protein); MVES_003001 (Uncharacterized protein); JHD1 (Jhd1p); MVES_002210 (Uncharacterized protein); MVES_001882 (RING-type domain-containing protein); MVES_001536 (TIP120 domain-containing protein); CUL3 (Cul3p); MVES_001746 (CULLIN_2 domain-containing protein); MVES_001067 (E2_bind domain-containing protein); MVES_001063 (Skp1_POZ domain-containing protein); MVES_000957 (WD_REPEATS_REGION domain-containing protein); GRR1 (Grr1p)
Mixed, incl. Cul3-RING ubiquitin ligase complex, and Demethylation: MVES_003470 (UBA domain-containing protein); MVES_003495 (Uncharacterized protein); JHD1 (Jhd1p); MVES_001882 (RING-type domain-containing protein); MVES_001536 (TIP120 domain-containing protein); CUL3 (Cul3p); MVES_001063 (Skp1_POZ domain-containing protein)
F-box domain, and SKP1 component, POZ domain: MVES_003241 (F-box domain-containing protein); MVES_002960 (Uncharacterized protein); MVES_003001 (Uncharacterized protein); MVES_002210 (Uncharacterized protein); MVES_001746 (CULLIN_2 domain-containing protein); MVES_000957 (WD_REPEATS_REGION domain-containing protein); GRR1 (Grr1p)
COP9 signalosome, and Cul4-RING E3 ubiquitin ligase complex: MVES_003438 (WD_REPEATS_REGION domain-containing protein); MVES_003548 (Uncharacterized protein); MVES_003547 (TPR_REGION domain-containing protein); MVES_002675 (WD_REPEATS_REGION domain-containing protein); MVES_002574 (CULLIN_2 domain-containing protein); MVES_001953 (PCI domain-containing protein); MVES_001712 (CPSF_A domain-containing protein); RRI1 (Rri1p); MVES_000126 (Uncharacterized protein); MVES_000022 (Uncharacterized protein)
COP9 signalosome: MVES_003548 (Uncharacterized protein); MVES_003547 (TPR_REGION domain-containing protein); MVES_001953 (PCI domain-containing protein); RRI1 (Rri1p); MVES_000126 (Uncharacterized protein)
Cross-presentation of soluble exogenous antigens (endosomes): RPT1 (Rpt1p); PRE7 (Proteasome subunit beta); RPT4 (Rpt4p); RPN1 (26S proteasome regulatory subunit RPN1); PRE4 (Proteasome subunit beta); RPN3 (Rpn3p); PRE1 (Proteasome subunit beta); MVES_003017 (Proteasome subunit alpha type); PUP2 (Proteasome subunit alpha type); RPT3 (Rpt3p); UBP6 (Ubiquitin carboxyl-terminal hydrolase); RPN9 (Rpn9p); MVES_003045 (VWFA domain-containing protein); PUP3 (Proteasome subunit beta); MVES_002696 (Proteasome subunit alpha type); PRE3 (Proteasome subunit beta); MVES_002410 (ANK_REP_REGION domain-containing protein); MVES_002454 (WD_REPEATS_REGION domain-containing protein); PRE8 (Proteasome subunit alpha type); RPN6 (Rpn6p); MVES_002199 (PCI domain-containing protein); MVES_002186 (Uncharacterized protein); MVES_002187 (Ubiquitin-like domain-containing protein); RPT5 (Rpt5p); MVES_001879 (Uncharacterized protein); MVES_002065 (Uncharacterized protein); MVES_002052 (Uncharacterized protein); NAS2 (Nas2p); MVES_001932 (PCI domain-containing protein); MVES_001555 (PCI domain-containing protein); RPN8 (Rpn8p); PUP1 (Proteasome subunit beta); MVES_001619 (Uncharacterized protein); RPT2 (Rpt2p); PRE6 (Nascent polypeptide-associated complex subunit beta); MVES_000054 (Proteasome subunit beta); RPT6 (Rpt6p); MVES_000499 (Proteasome subunit alpha type); RPN11 (Rpn11p); MVES_000287 (Uncharacterized protein); SCL1 (Proteasome subunit alpha type); RPN2 (26S proteasome regulatory subunit RPN2)
Cross-presentation of soluble exogenous antigens (endosomes): RPT1 (Rpt1p); PRE7 (Proteasome subunit beta); RPT4 (Rpt4p); RPN1 (26S proteasome regulatory subunit RPN1); PRE4 (Proteasome subunit beta); RPN3 (Rpn3p); PRE1 (Proteasome subunit beta); MVES_003017 (Proteasome subunit alpha type); PUP2 (Proteasome subunit alpha type); RPT3 (Rpt3p); UBP6 (Ubiquitin carboxyl-terminal hydrolase); RPN9 (Rpn9p); MVES_003045 (VWFA domain-containing protein); PUP3 (Proteasome subunit beta); MVES_002696 (Proteasome subunit alpha type); PRE3 (Proteasome subunit beta); PRE8 (Proteasome subunit alpha type); RPN6 (Rpn6p); MVES_002199 (PCI domain-containing protein); MVES_002186 (Uncharacterized protein); MVES_002187 (Ubiquitin-like domain-containing protein); RPT5 (Rpt5p); MVES_002065 (Uncharacterized protein); MVES_002052 (Uncharacterized protein); NAS2 (Nas2p); MVES_001932 (PCI domain-containing protein); MVES_001555 (PCI domain-containing protein); RPN8 (Rpn8p); PUP1 (Proteasome subunit beta); RPT2 (Rpt2p); PRE6 (Nascent polypeptide-associated complex subunit beta); MVES_000054 (Proteasome subunit beta); RPT6 (Rpt6p); MVES_000499 (Proteasome subunit alpha type); RPN11 (Rpn11p); SCL1 (Proteasome subunit alpha type); RPN2 (26S proteasome regulatory subunit RPN2)
Proteasome complex: RPT1 (Rpt1p); PRE7 (Proteasome subunit beta); RPT4 (Rpt4p); RPN1 (26S proteasome regulatory subunit RPN1); PRE4 (Proteasome subunit beta); RPN3 (Rpn3p); PRE1 (Proteasome subunit beta); MVES_003017 (Proteasome subunit alpha type); PUP2 (Proteasome subunit alpha type); RPT3 (Rpt3p); UBP6 (Ubiquitin carboxyl-terminal hydrolase); RPN9 (Rpn9p); MVES_003045 (VWFA domain-containing protein); PUP3 (Proteasome subunit beta); MVES_002696 (Proteasome subunit alpha type); PRE3 (Proteasome subunit beta); PRE8 (Proteasome subunit alpha type); RPN6 (Rpn6p); MVES_002199 (PCI domain-containing protein); RPT5 (Rpt5p); MVES_001932 (PCI domain-containing protein); MVES_001555 (PCI domain-containing protein); RPN8 (Rpn8p); PUP1 (Proteasome subunit beta); RPT2 (Rpt2p); PRE6 (Nascent polypeptide-associated complex subunit beta); MVES_000054 (Proteasome subunit beta); RPT6 (Rpt6p); MVES_000499 (Proteasome subunit alpha type); RPN11 (Rpn11p); SCL1 (Proteasome subunit alpha type); RPN2 (26S proteasome regulatory subunit RPN2)
Proteasome accessory complex: RPT1 (Rpt1p); RPT4 (Rpt4p); RPN1 (26S proteasome regulatory subunit RPN1); RPN3 (Rpn3p); PUP2 (Proteasome subunit alpha type); RPT3 (Rpt3p); RPN9 (Rpn9p); MVES_003045 (VWFA domain-containing protein); PRE8 (Proteasome subunit alpha type); MVES_002199 (PCI domain-containing protein); RPT5 (Rpt5p); MVES_001932 (PCI domain-containing protein); MVES_001555 (PCI domain-containing protein); RPN8 (Rpn8p); RPT2 (Rpt2p); RPT6 (Rpt6p); RPN11 (Rpn11p)
Proteasomal ATPase OB C-terminal domain, and 26S proteasome subunit RPN7: RPT4 (Rpt4p); MVES_002199 (PCI domain-containing protein); RPT5 (Rpt5p); RPT2 (Rpt2p); RPT6 (Rpt6p); RPN11 (Rpn11p)
Proteasome regulatory particle, lid subcomplex, and Proteasome alpha-subunit, N-terminal domain: RPT1 (Rpt1p); RPN1 (26S proteasome regulatory subunit RPN1); RPN3 (Rpn3p); PUP2 (Proteasome subunit alpha type); RPN9 (Rpn9p); PRE8 (Proteasome subunit alpha type); MVES_001932 (PCI domain-containing protein); RPN8 (Rpn8p)
Threonine protease: PRE7 (Proteasome subunit beta); PRE4 (Proteasome subunit beta); PRE1 (Proteasome subunit beta); MVES_003017 (Proteasome subunit alpha type); PUP3 (Proteasome subunit beta); MVES_002696 (Proteasome subunit alpha type); PRE3 (Proteasome subunit beta); PUP1 (Proteasome subunit beta); PRE6 (Nascent polypeptide-associated complex subunit beta); MVES_000054 (Proteasome subunit beta); MVES_000499 (Proteasome subunit alpha type); SCL1 (Proteasome subunit alpha type)
Threonine protease: PRE7 (Proteasome subunit beta); MVES_003017 (Proteasome subunit alpha type); PUP3 (Proteasome subunit beta); PRE3 (Proteasome subunit beta); PRE6 (Nascent polypeptide-associated complex subunit beta); MVES_000499 (Proteasome subunit alpha type)
Ubiquitin-dependent ERAD pathway, and Hedgehog ligand biogenesis: UFD1 (Ufd1p); MVES_003669 (UBX domain-containing protein); MVES_003179 (Uncharacterized protein); MVES_003091 (Uncharacterized protein); HRD1 (Hrd1p); MVES_002805 (UBA domain-containing protein); MVES_002712 (Uncharacterized protein); MVES_001608 (Uncharacterized protein); MVES_001807 (AAA domain-containing protein); MVES_001772 (Derlin); MVES_001793 (U-box domain-containing protein); CDC48 (Cdc48p); AFG2 (Afg2p); HRD3 (Hrd3p); MVES_000902 (Uncharacterized protein); NPL4 (Npl4p)
VCP-NPL4-UFD1 AAA ATPase complex, and UBX domain: UFD1 (Ufd1p); MVES_003669 (UBX domain-containing protein); MVES_003179 (Uncharacterized protein); MVES_002805 (UBA domain-containing protein); MVES_001793 (U-box domain-containing protein); CDC48 (Cdc48p); MVES_000902 (Uncharacterized protein); NPL4 (Npl4p)
N-glycan trimming in the ER and Calnexin/Calreticulin cycle, and Zinc finger, RING-H2-type: HRD1 (Hrd1p); MVES_002712 (Uncharacterized protein); MVES_001772 (Derlin); AFG2 (Afg2p); HRD3 (Hrd3p)
Mixed, incl. HECT domain, and RQC complex: MVES_003385 (Shugoshin_C domain-containing protein); MVES_003227 (Uncharacterized protein); MVES_003188 (Uncharacterized protein); MVES_002575 (UBA domain-containing protein); UFD4 (Ufd4p); MVES_001520 (E3 ubiquitin-protein ligase); MVES_001519 (HECT domain-containing protein); MVES_001753 (HECT domain-containing protein); MVES_001686 (Uncharacterized protein); MVES_000574 (bVLRF1 domain-containing protein)
HECT domain, and Zinc finger, UBR-type: MVES_002575 (UBA domain-containing protein); UFD4 (Ufd4p); MVES_001520 (E3 ubiquitin-protein ligase); MVES_001519 (HECT domain-containing protein); MVES_001753 (HECT domain-containing protein)
Protein kinase CK2 complex, and Lysine-acetylated histone binding: MVES_003405 (Uncharacterized protein); MVES_002540 (JmjC domain-containing protein); MVES_002014 (Uncharacterized protein); CKB2 (Casein kinase II subunit beta); MVES_001522 (Uncharacterized protein); CKB1 (Casein kinase II subunit beta)
Maintenance of cell polarity, and PPM-type phosphatase-like domain: MVES_003774 (Uncharacterized protein); SCS2 (Scs2p); MVES_002995 (Protein phosphatase); MVES_002909 (PH domain-containing protein); MVES_001552 (PPM-type phosphatase domain-containing protein); MVES_000764 (PPM-type phosphatase domain-containing protein)
Catalytic activity, acting on DNA, and DNA clamp unloading: MLH1 (Mlh1p); MSH3 (Msh3p); MVES_003658 (3'-5' exonuclease domain-containing protein); HRK1 (Hrk1p); RAD17 (Rad17p); REV1 (Rev1p); MVES_003344 (Uncharacterized protein); MVES_003535 (DNA_ligase_OB_2 domain-containing protein); RAD50 (Rad50p); GEF1_2 (Gef1p); MSH2 (DNA mismatch repair protein); RAD2 (Rad2p); MVES_003214 (Uncharacterized protein); DNA2 (Dna2p); MEC1 (Mec1p); MVES_002797 (Uncharacterized protein); MVES_002365 (Uncharacterized protein); RAD30 (Rad30p); KU70 (Ku70p); MVES_002387 (DNA ligase); MVES_002441 (UmuC domain-containing protein); MVES_002169 (Uncharacterized protein); MVES_002161 (AAA domain-containing protein); MVES_002245 (Uncharacterized protein); MVES_002036 (AAA domain-containing protein); MVES_002084 (AAA domain-containing protein); RAD51 (Rad51p); RAD1 (Rad1p); MVES_001525 (AAA domain-containing protein); POL3 (DNA polymerase); MLH3 (Mlh3p); MVES_001795 (DNA ligase); MVES_001590 (Uncharacterized protein); KU80 (Ku80p); MVES_001572 (Uncharacterized protein); EXO1 (Exo1p); FEN1 (Flap endonuclease 1); RFA2 (Rfa2p); POL30 (Proliferating cell nuclear antigen); MVES_000917 (Uncharacterized protein); MVES_001390 (Rad51 domain-containing protein); REV3 (DNA polymerase); MVES_000061 (XPGI domain-containing protein); MVES_000106 (HORMA domain-containing protein); RFC4 (Rfc4p); MSH1 (Msh1p); MRE11 (Double-strand break repair protein); MVES_000365 (BRCT domain-containing protein)
Mismatch repair, and Non-homologous end-joining: MLH1 (Mlh1p); MSH3 (Msh3p); MVES_003658 (3'-5' exonuclease domain-containing protein); RAD17 (Rad17p); REV1 (Rev1p); MVES_003535 (DNA_ligase_OB_2 domain-containing protein); RAD50 (Rad50p); MSH2 (DNA mismatch repair protein); RAD2 (Rad2p); MVES_003214 (Uncharacterized protein); DNA2 (Dna2p); MVES_002797 (Uncharacterized protein); MVES_002365 (Uncharacterized protein); RAD30 (Rad30p); KU70 (Ku70p); MVES_002387 (DNA ligase); MVES_002441 (UmuC domain-containing protein); MVES_002169 (Uncharacterized protein); MVES_002161 (AAA domain-containing protein); MVES_002245 (Uncharacterized protein); MVES_002036 (AAA domain-containing protein); MVES_002084 (AAA domain-containing protein); RAD51 (Rad51p); RAD1 (Rad1p); MVES_001525 (AAA domain-containing protein); POL3 (DNA polymerase); MLH3 (Mlh3p); MVES_001795 (DNA ligase); KU80 (Ku80p); MVES_001572 (Uncharacterized protein); EXO1 (Exo1p); FEN1 (Flap endonuclease 1); RFA2 (Rfa2p); POL30 (Proliferating cell nuclear antigen); MVES_000917 (Uncharacterized protein); MVES_001390 (Rad51 domain-containing protein); REV3 (DNA polymerase); MVES_000061 (XPGI domain-containing protein); MVES_000106 (HORMA domain-containing protein); RFC4 (Rfc4p); MSH1 (Msh1p); MRE11 (Double-strand break repair protein); MVES_000365 (BRCT domain-containing protein)
Mixed, incl. DNA biosynthetic process, and DNA clamp unloading: MVES_003658 (3'-5' exonuclease domain-containing protein); RAD17 (Rad17p); REV1 (Rev1p); MVES_003535 (DNA_ligase_OB_2 domain-containing protein); RAD50 (Rad50p); RAD2 (Rad2p); MVES_003214 (Uncharacterized protein); DNA2 (Dna2p); MVES_002797 (Uncharacterized protein); MVES_002365 (Uncharacterized protein); RAD30 (Rad30p); KU70 (Ku70p); MVES_002387 (DNA ligase); MVES_002441 (UmuC domain-containing protein); MVES_002169 (Uncharacterized protein); MVES_002161 (AAA domain-containing protein); MVES_002036 (AAA domain-containing protein); MVES_002084 (AAA domain-containing protein); RAD51 (Rad51p); RAD1 (Rad1p); MVES_001525 (AAA domain-containing protein); POL3 (DNA polymerase); MVES_001795 (DNA ligase); KU80 (Ku80p); MVES_001572 (Uncharacterized protein); FEN1 (Flap endonuclease 1); RFA2 (Rfa2p); POL30 (Proliferating cell nuclear antigen); MVES_000917 (Uncharacterized protein); MVES_001390 (Rad51 domain-containing protein); REV3 (DNA polymerase); MVES_000106 (HORMA domain-containing protein); RFC4 (Rfc4p); MRE11 (Double-strand break repair protein); MVES_000365 (BRCT domain-containing protein)
Mixed, incl. Error-free translesion synthesis, and DNA clamp unloading: MVES_003658 (3'-5' exonuclease domain-containing protein); RAD17 (Rad17p); REV1 (Rev1p); RAD2 (Rad2p); DNA2 (Dna2p); MVES_002797 (Uncharacterized protein); RAD30 (Rad30p); MVES_002441 (UmuC domain-containing protein); MVES_002161 (AAA domain-containing protein); MVES_002036 (AAA domain-containing protein); MVES_002084 (AAA domain-containing protein); RAD51 (Rad51p); RAD1 (Rad1p); MVES_001525 (AAA domain-containing protein); FEN1 (Flap endonuclease 1); RFA2 (Rfa2p); POL30 (Proliferating cell nuclear antigen); MVES_000917 (Uncharacterized protein); MVES_001390 (Rad51 domain-containing protein); REV3 (DNA polymerase); MVES_000106 (HORMA domain-containing protein); RFC4 (Rfc4p)
Mixed, incl. Polymerase switching, and Double-strand break repair via synthesis-dependent strand annealing: MVES_003658 (3'-5' exonuclease domain-containing protein); RAD17 (Rad17p); DNA2 (Dna2p); MVES_002797 (Uncharacterized protein); RAD30 (Rad30p); MVES_002161 (AAA domain-containing protein); MVES_002036 (AAA domain-containing protein); MVES_002084 (AAA domain-containing protein); RAD51 (Rad51p); RAD1 (Rad1p); MVES_001525 (AAA domain-containing protein); FEN1 (Flap endonuclease 1); RFA2 (Rfa2p); POL30 (Proliferating cell nuclear antigen); MVES_000917 (Uncharacterized protein); MVES_001390 (Rad51 domain-containing protein); RFC4 (Rfc4p)
Mixed, incl. DNA clamp unloading, and DNA clamp loader activity: MVES_003658 (3'-5' exonuclease domain-containing protein); RAD17 (Rad17p); RAD30 (Rad30p); MVES_002161 (AAA domain-containing protein); MVES_002036 (AAA domain-containing protein); MVES_002084 (AAA domain-containing protein); RAD1 (Rad1p); MVES_001525 (AAA domain-containing protein); RFA2 (Rfa2p); POL30 (Proliferating cell nuclear antigen); RFC4 (Rfc4p)
DNA replication factor C complex, and Cohesin loading: RAD30 (Rad30p); MVES_002084 (AAA domain-containing protein); MVES_001525 (AAA domain-containing protein); POL30 (Proliferating cell nuclear antigen); RFC4 (Rfc4p)
Double-strand break repair via nonhomologous end joining: MVES_003535 (DNA_ligase_OB_2 domain-containing protein); RAD50 (Rad50p); KU70 (Ku70p); KU80 (Ku80p); MRE11 (Double-strand break repair protein)
